# Cell wall organisation > pectin > rhamnogalacturonan I > modification and degradation > rhamnogalacturonan-I galactose oxidase (RUBY)

Organism: Oryza sativa ssp. japonica
Source: MapMan bin assignment (PLAZA 5.0)

Genes assigned to this bin (1):
- LOC4332308 (aldehyde oxidase GLOX)

Identifier: 21.3.2.2.1
Parent bin: Cell wall organisation > pectin > rhamnogalacturonan I > modification and degradation
